Carbohydrate-active enzymes of one genome, by CAZy family (locus or protein name [GenBank protein]).
Glycoside Hydrolases (GH) in 41 proteins; GlycosylTransferases (GT) in 34 proteins; Carbohydrate Esterases (CE) in 6 proteins; Carbohydrate-Binding Modules (CBM) in 10 proteins

GH1
  Q4G73_00995 [WKX24567.1]
GH2
  Q4G73_01000 (fragment) [WKX24568.1]
  Q4G73_01585 [WKX25147.1]
  Q4G73_02640 [WKX24870.1]
GH3
  Q4G73_07950 [WKX24363.1]
  Q4G73_05350 [WKX23898.1]
  Q4G73_00465 [WKX24472.1]
GH5+CBM10
  Q4G73_07485 [WKX24281.1]
GH13
  Q4G73_08055 [WKX24383.1]
  Q4G73_05880 [WKX23991.1]
  Q4G73_04855 (fragment) [WKX23806.1]
  Q4G73_00045 [WKX24394.1]
  Q4G73_08020 [WKX24376.1]
  Q4G73_04860 (fragment) [WKX23807.1]
  Q4G73_07515 [WKX24287.1]
  Q4G73_00920 (GtfA) [WKX24554.1]
  Q4G73_04990 [WKX23832.1]
  Q4G73_04850 (fragment) [WKX25173.1]
GH25
  Q4G73_07785 [WKX24333.1]
  Q4G73_07780 [WKX24332.1]
GH30
  Q4G73_07330 [WKX24253.1]
  Q4G73_00490 [WKX24475.1]
GH32
  Q4G73_06455 [WKX24096.1]
GH36
  Q4G73_00080 [WKX24398.1]
  Q4G73_07885 [WKX24351.1]
  Q4G73_00055 [WKX24396.1]
GH42
  Q4G73_00495 [WKX24476.1]
  Q4G73_02675 [WKX24877.1]
GH43
  Q4G73_02815 [WKX24900.1]
GH43+CBM91
  Q4G73_02855 [WKX24908.1]
  Q4G73_02840 [WKX24905.1]
GH51
  Q4G73_00555 [WKX24487.1]
GH77
  Q4G73_02110 (MalQ) [WKX24769.1]
  Q4G73_08025 (MalQ) [WKX24377.1]
GH94
  Q4G73_07345 (fragment) [WKX24256.1]
GH127
  Q4G73_00025 [WKX24390.1]
GHnc
  Q4G73_07095 [WKX24208.1]
GT1
  Q4G73_07245 (PssD) (fragment) [WKX24237.1]
  Q4G73_07250 (fragment) [WKX24238.1]
GT2
  Q4G73_07775 [WKX24331.1]
  Q4G73_07115 [WKX24212.1]
  Q4G73_07200 [WKX24228.1]
  Q4G73_07155 [WKX24220.1]
  Q4G73_07140 [WKX24217.1]
  Q4G73_02710 [WKX24880.1]
  Q4G73_07755 [WKX24327.1]
  Q4G73_07260 [WKX24240.1]
  Q4G73_02720 [WKX24882.1]
  Q4G73_07760 [WKX24328.1]
  Q4G73_07150 [WKX24219.1]
  Q4G73_07015 [WKX24194.1]
  Q4G73_07165 [WKX24222.1]
  Q4G73_07255 [WKX24239.1]
  Q4G73_07175 [WKX25202.1]
  Q4G73_07825 [WKX24340.1]
GT4
  Q4G73_03310 [WKX24996.1]
  Q4G73_04355 [WKX25165.1]
  Q4G73_05725 [WKX23964.1]
  Q4G73_04675 (GlgA) [WKX25170.1]
GT5
  Q4G73_01135 [WKX24592.1]
GT28
  Q4G73_06240 (MurG) [WKX24055.1]
GT35
  Q4G73_00610 [WKX24497.1]
GT39
  Q4G73_07925 [WKX24359.1]
GT51
  Q4G73_07030 [WKX24197.1]
  Q4G73_01330 [WKX24630.1]
GT111
  Q4G73_07170 [WKX24223.1]
GT119
  Q4G73_00665 [WKX24507.1]
  Q4G73_06245 [WKX24056.1]
GT127
  Q4G73_07160 [WKX24221.1]
GTnc
  Q4G73_05235 [WKX23877.1]
  Q4G73_07180 [WKX24224.1]
CE2
  Q4G73_00990 [WKX24566.1]
CE4
  Q4G73_00865 [WKX24543.1]
  Q4G73_01095 [WKX24584.1]
CE20
  Q4G73_02845 [WKX24906.1]
  Q4G73_00985 [WKX24565.1]
CEnc
  Q4G73_02595 [WKX24862.1]
CBM23
  Q4G73_00295 [WKX24440.1]
  Q4G73_00290 (fragment) [WKX24439.1]
CBM48+GH13
  Q4G73_08000 [WKX24373.1]
  Q4G73_02125 (GlgX) [WKX24772.1]
  Q4G73_05200 (GlgB) [WKX23870.1]
  Q4G73_05110 (GlgX) [WKX25176.1]
CBM50
  Q4G73_06305 [WKX24068.1]

Together, these records describe Bifidobacterium animalis subsp. lactis XLTG11.